Lactobacillus parakefiri strain OG2 (Tjmoutinho/Lactobacillus): Ubiquinone and other terpenoid-quinone biosynthesis
Organism: Lentilactobacillus parakefiri
11 reactions and 12 genes.
The model file names no subsystems; reactions are grouped by the subsystem or pathway that their identifiers have in BiGG, VMH, KEGG or MetaCyc, so a group may be only a fragment of its pathway.

1. L-Tyrosine:2-oxoglutarate aminotransferase, EC 2.6.1.1, 2.6.1.5, 2.6.1.57
   2-Oxoglutarate + L-Tyrosine <-> L-Glutamate + p-hydroxyphenylpyruvate  (cytosol)
   Genes: (152332_._4_._peg_._1153 or 152332_._4_._peg_._2400 or 152332_._4_._peg_._2560 or 152332_._4_._peg_._2624 or 152332_._4_._peg_._3007) or 152332_._4_._peg_._1004 or (152332_._4_._peg_._294 or 152332_._4_._peg_._69)

2. 2-succinyl-5-enolpyruvyl-6-hydroxy-3-cyclohexene-1-carboxylate synthase, EC 2.2.1.9
   2-Oxoglutarate + H+ + Isochorismate -> CO2 + 2-Succinyl-5-enolpyruvyl-6-hydroxy-3-cyclohexene-1-carboxylate  (cytosol)
   Genes: 152332_._4_._peg_._907

3. 2-succinyl-6-hydroxy-2,4-cyclohexadiene-1-carboxylate synthase, EC 4.2.99.20
   2-Succinyl-5-enolpyruvyl-6-hydroxy-3-cyclohexene-1-carboxylate -> Pyruvate + SHCHC  (cytosol)
   Genes: 152332_._4_._peg_._1908

4. O-Succinylbenzoate:CoA ligase (AMP-forming), EC 6.2.1.26
   ATP + CoA + Succinylbenzoate -> PPi + AMP + H+ + Succinylbenzoyl-CoA  (cytosol)
   Genes: 152332_._4_._peg_._1506

5. 4-(2-carboxyphenyl)-4-oxobutanoyl-CoA dehydratase (cyclizing), EC 4.1.3.36
   H+ + Succinylbenzoyl-CoA -> H2O + 1,4-Dihydroxy-2-naphthoyl-CoA  (cytosol)
   Genes: 152332_._4_._peg_._1505

6. all-trans-octaprenyl-diphosphate:4-hydroxybenzoate 3-octaprenyltransferase, EC 2.5.1.-, 2.5.1.39
   4-Hydroxybenzoate + Farnesylfarnesylgeraniol -> PPi + H+ + 3-Octaprenyl-4-hydroxybenzoate  (cytosol)

7. 3-octaprenyl-4-hydroxybenzoate carboxy-lyase, EC 4.1.1.-
   H+ + 3-Octaprenyl-4-hydroxybenzoate -> CO2 + 2-Octaprenylphenol  (cytosol)

8. rxn03397_c, EC 2.1.1.201
   S-Adenosyl-L-methionine + 2-Octaprenyl-6-methoxy-1,4-benzoquinone -> S-Adenosyl-homocysteine + H+ + 2-Octaprenyl-3-methyl-6-methoxy-1,4-benzoquinone  (cytosol)

9. 2-Octaprenyl-3-methyl-6-methoxy-1,4-benzoquinone ,NADPH2:oxygen oxidoreductase, EC 1.14.13.-
   NADPH + O2 + H+ + 2-Octaprenyl-3-methyl-6-methoxy-1,4-benzoquinone -> H2O + NADP + 2-Octaprenyl-3-methyl-5-hydroxy-6-methoxy-1,4-benzoquinone  (cytosol)

10. 3-demethylubiquinone-9 3-o-methyltransferase, EC 2.1.1.64
   S-Adenosyl-L-methionine + 2-Octaprenyl-3-methyl-5-hydroxy-6-methoxy-1,4-benzoquinone -> S-Adenosyl-homocysteine + H+ + Ubiquinone-8  (cytosol)

11. S-adenosyl-L-methionine:3-(all-trans-octaprenyl)benzene-1,2-diol 2-O-methyltransferase, EC 2.1.1.222
   S-Adenosyl-L-methionine + 2-Octaprenyl-6-hydroxyphenol -> S-Adenosyl-homocysteine + H+ + 2-Octaprenyl-6-methoxyphenol  (cytosol)